Phosphatidylinositol signaling system - Balaenoptera acutorostrata scammoni (minke whale)
KEGG pathway bacu04070
Organism: Balaenoptera acutorostrata scammoni (minke whale) (Eukaryotes > Animals > Mammals > Artiodactyla)
The steps and any description are KEGG's general ones. This genome's genes are matched to them by orthology.
Class: Environmental Information Processing > Signal transduction

Reactions:
- 1D-myo-Inositol 3-phosphate => myo-Inositol. 1D-myo-Inositol 3-phosphate + H2O <=> myo-Inositol + Orthophosphate (R01187, EC 3.1.3.25). Catalysed by myo-inositol-1(or 4)-monophosphatase: IMPA1 (103005465), IMPA2 (103014177).
- myo-Inositol + CDP-diacylglycerol => 1-Phosphatidyl-D-myo-inositol. CDP-diacylglycerol + myo-Inositol <=> CMP + 1-Phosphatidyl-D-myo-inositol (R01802, EC 2.7.8.11). Catalysed by CDP-diacylglycerol--inositol 3-phosphatidyltransferase: CDIPT (103010812), 103020340.
- 1-Phosphatidyl-D-myo-inositol => 1,2-Diacyl-sn-glycerol + Inositol 1-phosphate. 1-Phosphatidyl-D-myo-inositol + H2O <=> Inositol 1-phosphate + 1,2-Diacyl-sn-glycerol (R03332, EC 3.1.4.11). Catalysed by phosphatidylinositol phospholipase C, gamma-1: PLCG1 (103016663); phosphatidylinositol phospholipase C, delta: PLCD1 (103014054), PLCD3 (103014562), PLCD4 (103019165); phosphatidylinositol phospholipase C, beta: PLCB4 (102997432), PLCB3 (103006361), PLCB2 (103007077), PLCB1 (103020805); phosphatidylinositol phospholipase C, gamma-2: PLCG2 (103014764); phosphatidylinositol phospholipase C, epsilon: PLCE1 (103016185); phosphatidylinositol phospholipase C, zeta: PLCZ1 (102999522).
- Inositol 1-phosphate => myo-Inositol. Inositol 1-phosphate + H2O <=> myo-Inositol + Orthophosphate (R01185, EC 3.1.3.25). Catalysed by myo-inositol-1(or 4)-monophosphatase: IMPA1, IMPA2.
- 1,2-Diacyl-sn-glycerol => Phosphatidate. ATP + 1,2-Diacyl-sn-glycerol <=> ADP + Phosphatidate (R02240, EC 2.7.1.107). Catalysed by diacylglycerol kinase (ATP): DGKK (103000663), DGKQ (103000835), DGKH (103001502), DGKI (103004308), DGKB (103007691), DGKZ (103007970), DGKD (103011085), DGKE (103011525), DGKA (103011639), DGKG (103017163).
- Phosphatidate => CDP-diacylglycerol. CTP + Phosphatidate <=> Diphosphate + CDP-diacylglycerol (R01799, EC 2.7.7.41). Catalysed by phosphatidate cytidylyltransferase: CDS2 (102999418), CDS1 (103014156).
- 1-Phosphatidyl-D-myo-inositol => 1-Phosphatidyl-1D-myo-inositol 4-phosphate. ATP + 1-Phosphatidyl-D-myo-inositol <=> ADP + 1-Phosphatidyl-1D-myo-inositol 4-phosphate (R03361, EC 2.7.1.67). Catalysed by phosphatidylinositol 4-kinase A: PI4KA (102997877); phosphatidylinositol 4-kinase type 2: PI4K2B (103004925), PI4K2A (103014518); phosphatidylinositol 4-kinase B: PI4KB (103018201).
- 1-Phosphatidyl-1D-myo-inositol 4-phosphate => 1-Phosphatidyl-D-myo-inositol 4,5-bisphosphate. ATP + 1-Phosphatidyl-1D-myo-inositol 4-phosphate <=> ADP + 1-Phosphatidyl-D-myo-inositol 4,5-bisphosphate (R03469, EC 2.7.1.68). Catalysed by 1-phosphatidylinositol-4-phosphate 5-kinase: PIP5K1B (103001934), PIP5K1C (103007755), PIP5K1A (103016244).
- 1-Phosphatidyl-D-myo-inositol 4,5-bisphosphate => D-myo-Inositol 1,4,5-trisphosphate + 1,2-Diacyl-sn-glycerol. 1-Phosphatidyl-D-myo-inositol 4,5-bisphosphate + H2O <=> D-myo-Inositol 1,4,5-trisphosphate + 1,2-Diacyl-sn-glycerol (R03435, EC 3.1.4.11). Catalysed by phosphatidylinositol phospholipase C, gamma-1: PLCG1; phosphatidylinositol phospholipase C, delta: PLCD1, PLCD3, PLCD4; phosphatidylinositol phospholipase C, beta: PLCB4, PLCB3, PLCB2, PLCB1; phosphatidylinositol phospholipase C, gamma-2: PLCG2; phosphatidylinositol phospholipase C, epsilon: PLCE1; phosphatidylinositol phospholipase C, zeta: PLCZ1.
- D-myo-Inositol 1,4,5-trisphosphate => 1D-myo-Inositol 1,4-bisphosphate. D-myo-Inositol 1,4,5-trisphosphate + H2O <=> 1D-myo-Inositol 1,4-bisphosphate + Orthophosphate (R03394, EC 3.1.3.56). Catalysed by inositol polyphosphate 5-phosphatase INPP5A: INPP5A (103018455).
- 1D-myo-Inositol 1,4-bisphosphate => myo-Inositol 4-phosphate. 1D-myo-Inositol 1,3,4-trisphosphate + H2O <=> D-myo-Inositol 3,4-bisphosphate + Orthophosphate (R03427, EC 3.1.3.57). Catalysed by inositol polyphosphate 1-phosphatase: INPP1 (103020750).
- myo-Inositol 4-phosphate => myo-Inositol. myo-Inositol 4-phosphate + H2O <=> myo-Inositol + Orthophosphate (R01186, EC 3.1.3.25). Catalysed by myo-inositol-1(or 4)-monophosphatase: IMPA1, IMPA2.
- D-myo-Inositol 1,4,5-trisphosphate => 1D-myo-Inositol 1,3,4,5-tetrakisphosphate. ATP + D-myo-Inositol 1,4,5-trisphosphate <=> ADP + 1D-myo-Inositol 1,3,4,5-tetrakisphosphate (R03433, EC 2.7.1.127). Catalysed by 1D-myo-inositol-triphosphate 3-kinase: ITPKB (102999021), ITPKC (102999937), ITPKA (103003120).
- 1D-myo-Inositol 1,3,4,5-tetrakisphosphate => 1D-myo-Inositol 1,3,4-trisphosphate. 1D-myo-Inositol 1,3,4,5-tetrakisphosphate + H2O <=> 1D-myo-Inositol 1,3,4-trisphosphate + Orthophosphate (R03430, EC 3.1.3.56). Catalysed by inositol polyphosphate 5-phosphatase INPP5A: INPP5A.
- 1D-myo-Inositol 1,3,4-trisphosphate => D-myo-Inositol 3,4-bisphosphate. 1D-myo-Inositol 1,4-bisphosphate + H2O <=> myo-Inositol 4-phosphate + Orthophosphate (R03393, EC 3.1.3.57). Catalysed by inositol polyphosphate 1-phosphatase: INPP1.
- 1D-myo-Inositol 1,3,4-trisphosphate => 1D-myo-Inositol 1,3,4,6-tetrakisphosphate. ATP + 1D-myo-Inositol 1,3,4-trisphosphate <=> ADP + 1D-myo-Inositol 1,3,4,6-tetrakisphosphate (R03429, EC 2.7.1.159). Catalysed by inositol-1,3,4-trisphosphate 5/6-kinase / inositol-tetrakisphosphate 1-kinase: ITPK1 (103011955).
- 1D-myo-Inositol 1,3,4,6-tetrakisphosphate => 1D-myo-Inositol 1,3,4,5,6-pentakisphosphate. ATP + 1D-myo-Inositol 1,3,4,6-tetrakisphosphate <=> ADP + 1D-myo-Inositol 1,3,4,5,6-pentakisphosphate (R03478, EC 2.7.1.140). Catalysed by inositol-polyphosphate multikinase: IPMK (103013713).
- 1D-myo-Inositol 1,3,4,5,6-pentakisphosphate => Phytic acid. Phytic acid + ADP <=> 1D-myo-Inositol 1,3,4,5,6-pentakisphosphate + ATP (R05202, EC 2.7.1.158). Catalysed by inositol-pentakisphosphate 2-kinase: IPPK (103006293).
- Phytic acid => 1-Diphosinositol pentakisphosphate. ATP + Phytic acid <=> ADP + 1-Diphosinositol pentakisphosphate (R05799, EC 2.7.4.24). Catalysed by inositol-hexakisphosphate/diphosphoinositol-pentakisphosphate 1-kinase: PPIP5K1 (103002825), PPIP5K2 (103010253).
- 1-Diphosinositol pentakisphosphate => 1D-myo-Inositol 1,5-bis(diphosphate) 2,3,4,6-tetrakisphosphate. ATP + 1-Diphosinositol pentakisphosphate <=> ADP + 1D-myo-Inositol 1,5-bis(diphosphate) 2,3,4,6-tetrakisphosphate (R10548, EC 2.7.4.21). Catalysed by inositol-hexakisphosphate 5-kinase: IP6K3 (102998372), IP6K2 (103008293), IP6K1 (103016276).
- Phytic acid => 5-PP-InsP5. ATP + Phytic acid <=> ADP + 5-PP-InsP5 (R09087, EC 2.7.4.21). Catalysed by inositol-hexakisphosphate 5-kinase: IP6K3, IP6K2, IP6K1.
- 5-PP-InsP5 => 1D-myo-Inositol 1,5-bis(diphosphate) 2,3,4,6-tetrakisphosphate. ATP + 5-PP-InsP5 <=> ADP + 1D-myo-Inositol 1,5-bis(diphosphate) 2,3,4,6-tetrakisphosphate (R08964, EC 2.7.4.24). Catalysed by inositol-hexakisphosphate/diphosphoinositol-pentakisphosphate 1-kinase: PPIP5K1, PPIP5K2.
- 1D-myo-Inositol 1,3,4-trisphosphate => D-myo-Inositol 1,3-bisphosphate. 1D-myo-Inositol 1,3,4-trisphosphate + H2O <=> D-myo-Inositol 1,3-bisphosphate + Orthophosphate (R10950, EC 3.1.3.66). Catalysed by inositol polyphosphate-4-phosphatase: INPP4B (102998108), INPP4A (103010671).
- D-myo-Inositol 1,3-bisphosphate => Inositol 1-phosphate. D-myo-Inositol 1,3-bisphosphate + H2O <=> Inositol 1-phosphate + Orthophosphate (R03330, EC 3.1.3.64). Catalysed by myotubularin: MTM1 (103001571).
- 1D-myo-Inositol 1,3,4,5-tetrakisphosphate => 1D-myo-Inositol 1,3,4,5,6-pentakisphosphate. ATP + 1D-myo-Inositol 1,3,4,5-tetrakisphosphate <=> ADP + 1D-myo-Inositol 1,3,4,5,6-pentakisphosphate (R10953, EC 2.7.1.151). Catalysed by inositol-polyphosphate multikinase: IPMK.
- D-myo-Inositol 1,4,5-trisphosphate => 1D-myo-Inositol 1,4,5,6-tetrakisphosphate. ATP + D-myo-Inositol 1,4,5-trisphosphate <=> ADP + 1D-myo-Inositol 1,4,5,6-tetrakisphosphate (R05800, EC 2.7.1.151). Catalysed by inositol-polyphosphate multikinase: IPMK.
- 1D-myo-Inositol 1,4,5,6-tetrakisphosphate => 1D-myo-Inositol 1,3,4,5,6-pentakisphosphate. ATP + 1D-myo-Inositol 1,4,5,6-tetrakisphosphate <=> ADP + 1D-myo-Inositol 1,3,4,5,6-pentakisphosphate (R05801, EC 2.7.1.151). Catalysed by inositol-polyphosphate multikinase: IPMK.
- 1-Phosphatidyl-D-myo-inositol 4,5-bisphosphate => 1-Phosphatidyl-1D-myo-inositol 4-phosphate. 1-Phosphatidyl-D-myo-inositol 4,5-bisphosphate + H2O <=> 1-Phosphatidyl-1D-myo-inositol 4-phosphate + Orthophosphate (R04404, EC 3.1.3.36). Catalysed by inositol polyphosphate 5-phosphatase INPP5B/F: INPP5B (103005365), OCRL (103015114); inositol polyphosphate 5-phosphatase INPP5E: INPP5E (103017804); synaptojanin: SYNJ2 (103005574), SYNJ1 (103018952).
- 1-Phosphatidyl-1D-myo-inositol 4-phosphate => 1-Phosphatidyl-1D-myo-inositol 3,4-bisphosphate. ATP + 1-Phosphatidyl-1D-myo-inositol 4-phosphate <=> ADP + 1-Phosphatidyl-1D-myo-inositol 3,4-bisphosphate (R05795, EC 2.7.1.154). Catalysed by phosphatidylinositol-4-phosphate 3-kinase: PIK3C2A (103001723), PIK3C2G (103003092), PIK3C2B (103013842); phosphoinositide-3-kinase regulatory subunit alpha/beta/delta: PIK3R1 (103007464), PIK3R3 (103008077), PIK3R2 (103009307).
- 1-Phosphatidyl-1D-myo-inositol 3,4-bisphosphate => 1-Phosphatidyl-1D-myo-inositol 3-phosphate. D-myo-Inositol 3,4-bisphosphate + H2O <=> 1D-myo-Inositol 3-phosphate + Orthophosphate (R04372, EC 3.1.3.66). Catalysed by inositol polyphosphate-4-phosphatase: INPP4B, INPP4A.
- 1-Phosphatidyl-1D-myo-inositol 3-phosphate => 1-Phosphatidyl-D-myo-inositol. 1-Phosphatidyl-1D-myo-inositol 3-phosphate + H2O <=> 1-Phosphatidyl-D-myo-inositol + Orthophosphate (R03363, EC 3.1.3.64, 3.1.3.67). Catalysed by myotubularin: MTM1; phosphatidylinositol-3,4,5-trisphosphate 3-phosphatase and dual-specificity protein phosphatase PTEN: PTEN (102998704).
- 1-Phosphatidyl-D-myo-inositol => 1-Phosphatidyl-1D-myo-inositol 3-phosphate. ATP + 1-Phosphatidyl-D-myo-inositol <=> ADP + 1-Phosphatidyl-1D-myo-inositol 3-phosphate (R03362, EC 2.7.1.137, 2.7.1.154). Catalysed by phosphatidylinositol 3-kinase: PIK3C3 (103003736); phosphatidylinositol-4-phosphate 3-kinase: PIK3C2A, PIK3C2G, PIK3C2B; phosphoinositide-3-kinase regulatory subunit alpha/beta/delta: PIK3R1, PIK3R3, PIK3R2.
- 1-Phosphatidyl-1D-myo-inositol 3-phosphate => 1-Phosphatidyl-1D-myo-inositol 3,5-bisphosphate. ATP + 1-Phosphatidyl-1D-myo-inositol 3-phosphate <=> ADP + 1-Phosphatidyl-1D-myo-inositol 3,5-bisphosphate (R05802, EC 2.7.1.150). Catalysed by 1-phosphatidylinositol-3-phosphate 5-kinase: PIKFYVE (103019601).
- 1-Phosphatidyl-1D-myo-inositol 3,5-bisphosphate => 1-Phosphatidyl-1D-myo-inositol 5-phosphate. 1-Phosphatidyl-1D-myo-inositol 3,5-bisphosphate + H2O <=> 1-Phosphatidyl-1D-myo-inositol 5-phosphate + Orthophosphate (R10928, EC 3.1.3.95). Catalysed by myotubularin: MTM1; myotubularin-related protein 1/2: MTMR2 (103000889), MTMR1 (103001831); myotubularin-related protein 3/4: MTMR3 (103003249), MTMR4 (103003443); myotubularin-related protein 6/7/8: MTMR6 (102999465), MTMR8 (103001617), MTMR7 (103010746); myotubularin-related protein 14: MTMR14 (103020754).
- 1-Phosphatidyl-1D-myo-inositol 5-phosphate => 1-Phosphatidyl-D-myo-inositol 4,5-bisphosphate. ATP + 1-Phosphatidyl-1D-myo-inositol 5-phosphate <=> ADP + 1-Phosphatidyl-D-myo-inositol 4,5-bisphosphate (R05803, EC 2.7.1.149). Catalysed by 1-phosphatidylinositol-5-phosphate 4-kinase: PIP4K2C (102997219), LOC103006691 (103006691), PIP4K2B (103015472), PIP4K2A (103016748).
- 1-Phosphatidyl-D-myo-inositol 4,5-bisphosphate => Phosphatidylinositol-3,4,5-trisphosphate. ATP + 1-Phosphatidyl-D-myo-inositol 4,5-bisphosphate <=> ADP + Phosphatidylinositol-3,4,5-trisphosphate (R04545, EC 2.7.1.153). Catalysed by phosphatidylinositol-4,5-bisphosphate 3-kinase catalytic subunit alpha/beta/delta: PIK3CA (103012691), PIK3CB (103012931), PIK3CD (103014043); phosphoinositide-3-kinase regulatory subunit alpha/beta/delta: PIK3R1, PIK3R3, PIK3R2.
- Phosphatidylinositol-3,4,5-trisphosphate => 1-Phosphatidyl-D-myo-inositol 4,5-bisphosphate. Phosphatidylinositol-3,4,5-trisphosphate + H2O <=> 1-Phosphatidyl-D-myo-inositol 4,5-bisphosphate + Orthophosphate (R04513, EC 3.1.3.67). Catalysed by phosphatidylinositol-3,4,5-trisphosphate 3-phosphatase and dual-specificity protein phosphatase PTEN: PTEN.
- 1-Phosphatidyl-D-myo-inositol 4,5-bisphosphate => 1-Phosphatidyl-1D-myo-inositol 5-phosphate. 1-Phosphatidyl-D-myo-inositol 4,5-bisphosphate + H2O <=> 1-Phosphatidyl-1D-myo-inositol 5-phosphate + Orthophosphate (R08981, EC 3.1.3.78). Catalysed by phosphatidylinositol-4,5-bisphosphate 4-phosphatase: PIP4P2 (103007264), PIP4P1 (103012880).
- Phosphatidylinositol-3,4,5-trisphosphate => 1-Phosphatidyl-1D-myo-inositol 3,4-bisphosphate. Phosphatidylinositol-3,4,5-trisphosphate + H2O <=> 1-Phosphatidyl-1D-myo-inositol 3,4-bisphosphate + Orthophosphate (R09827, EC 3.1.3.36, 3.1.3.86). Catalysed by inositol polyphosphate 5-phosphatase INPP5B/F: INPP5B, OCRL; phosphatidylinositol-3,4,5-trisphosphate 5-phosphatase 1: INPP5D (103008465); phosphatidylinositol-3,4,5-trisphosphate 5-phosphatase 2: INPPL1 (102999607); inositol polyphosphate 5-phosphatase INPP5E: INPP5E; synaptojanin: SYNJ2, SYNJ1.
- 1-Phosphatidyl-1D-myo-inositol 3,4-bisphosphate => 1-Phosphatidyl-1D-myo-inositol 4-phosphate. 1-Phosphatidyl-1D-myo-inositol 3,4-bisphosphate + H2O <=> 1-Phosphatidyl-1D-myo-inositol 4-phosphate + Orthophosphate (R06875, EC 3.1.3.64). Catalysed by myotubularin: MTM1.
- 1-Phosphatidyl-1D-myo-inositol 4-phosphate => 1,2-Diacyl-sn-glycerol + 1D-myo-Inositol 1,4-bisphosphate. 1-Phosphatidyl-1D-myo-inositol 4-phosphate + H2O <=> 1D-myo-Inositol 1,4-bisphosphate + 1,2-Diacyl-sn-glycerol (R10952, EC 3.1.4.11). Catalysed by phosphatidylinositol phospholipase C, gamma-1: PLCG1; phosphatidylinositol phospholipase C, delta: PLCD1, PLCD3, PLCD4; phosphatidylinositol phospholipase C, beta: PLCB4, PLCB3, PLCB2, PLCB1; phosphatidylinositol phospholipase C, gamma-2: PLCG2; phosphatidylinositol phospholipase C, epsilon: PLCE1; phosphatidylinositol phospholipase C, zeta: PLCZ1.
- 1-Phosphatidyl-1D-myo-inositol 4-phosphate => 1-Phosphatidyl-D-myo-inositol. 1-Phosphatidyl-1D-myo-inositol 4-phosphate + H2O <=> 1-Phosphatidyl-D-myo-inositol + Orthophosphate (R11680, EC 3.1.3.-). Catalysed by phosphatidylinositol 4-phosphatase: SACM1L (103007715); phosphatidylinositol 4-phosphatase: INPP5F (103007936).
- 1-Phosphatidyl-D-myo-inositol => 1-Phosphatidyl-1D-myo-inositol 5-phosphate. ATP + 1-Phosphatidyl-D-myo-inositol <=> ADP + 1-Phosphatidyl-1D-myo-inositol 5-phosphate (R10951, EC 2.7.1.150). Catalysed by 1-phosphatidylinositol-3-phosphate 5-kinase: PIKFYVE.

Other genes on the map:
- CALML4 (102997439): calmodulin like 4 [K02183]
- CALM2 (103000595): calmodulin 2 [K02183]
- CALM1 (103001836): calmodulin 1 [K02183]
- CALM3 (103021089): calmodulin 3 [K02183]
- PRKCA (103004532): protein kinase C alpha [K02677; EC 2.7.11.13]
- ITPR1 (103010644): inositol 1,4,5-trisphosphate receptor type 1 [K04958]
- ITPR2 (103018280): inositol 1,4,5-trisphosphate receptor type 2 [K04959]
- ITPR3 (102999302): inositol 1,4,5-trisphosphate receptor type 3 [K04960]
- BPNT2 (103016546): inositol monophosphatase domain containing 1 [K15759; EC 3.1.3.7]
- PRKCB (103012542): protein kinase C beta [K19662; EC 2.7.11.13]
- PRKCG (103017540): protein kinase C gamma [K19663; EC 2.7.11.13]
